One subsystem of EMBL GEMs Actinomadura oligospora ATCC 43269, a genome-scale metabolic model of Actinomadura oligospora ATCC 43269: 3 reactions and 1 gene.
The model file names no subsystems; reactions are grouped by the subsystem or pathway that their identifiers have in BiGG, VMH, KEGG or MetaCyc, so a group may be only a fragment of its pathway.

reaction | equation | compartment | EC | gene rule | PMID
FmnRD dependent monooxygenase  methanesulfonate | Methanesulfonate + O2 + Flavin mononucleotide reduced => Formaldehyde + FMN + H+ + H2O + Sulfite | cytosol | - | WP_026412066.1 | -
FMN dependent monooxygenase  hexanesulfonate | O2 + Flavin mononucleotide reduced + Hexanesulfonate => FMN + H+ + H2O + Sulfite + Hexanal | cytosol | - | WP_026412066.1 | -
FMN dependent monooxygenase  taurine | O2 + Taurine + Flavin mononucleotide reduced => FMN + H+ + H2O + Sulfite + Aminoacetaldehyde | cytosol | - | WP_026412066.1 | -

Subsystem: Phosphate and sulfur